MapMan bin: Protein modification > glycosylation > N-linked glycosylation > complex N-glycan maturation > N-acetylglucosamine transferase (GnT-I)
Species: Sequoiadendron giganteum
Database: MapMan bin assignment (PLAZA 5.0)
Identifier: 18.1.1.6.5
Parent bin: Protein modification > glycosylation > N-linked glycosylation > complex N-glycan maturation

Genes assigned to this bin (1):
- SEGI_16108
